Glycerol degradation via glycerol kinase pathway in Agrobacterium tumefaciens str. B6

Class: Polyol metabolism. Proteins placed by automatic annotation (unreviewed entries).

Sub-pathway: sn-glycerol 3-phosphate from glycerol
Step 1 of 1: glycerol kinase (EC 2.7.1.30). Genes: glpK (AGR4A_Lc40622, A0A822V8I4)
  glycerol + ATP = sn-glycerol 3-phosphate + ADP + H(+) [RHEA:21644]
